Organism: Vaccinium macrocarpon
Source: MapMan bin assignment (PLAZA 5.0)

Component (3):
vmacro22454 vmacro08845 vmacro07458

MapMan bin: Protein homeostasis > ubiquitin-proteasome system > ubiquitin-fold protein conjugation > ubiquitin conjugation (ubiquitylation) > polyubiquitination > Ubc13-Uev1 conjugating E2 complex
Identifier: 19.2.2.1.5.1
Parent bin: Protein homeostasis > ubiquitin-proteasome system > ubiquitin-fold protein conjugation > ubiquitin conjugation (ubiquitylation) > polyubiquitination
Child terms with annotated genes: Protein homeostasis > ubiquitin-proteasome system > ubiquitin-fold protein conjugation > ubiquitin conjugation (ubiquitylation) > polyubiquitination > Ubc13-Uev1 conjugating E2 complex > component Uev1 (3)
